One subsystem of EMBL GEMs Rudaea cellulosilytica DSM 22992, a genome-scale metabolic model of Rudaea cellulosilytica DSM 22992: 21 reactions and 22 genes.
The model file names no subsystems; reactions are grouped by the subsystem or pathway that their identifiers have in BiGG, VMH, KEGG or MetaCyc, so a group may be only a fragment of its pathway.

- L-Aspartate + GTP + IMP => N6-(1,2-Dicarboxyethyl)-AMP + GDP + 2 H+ + Phosphate in the cytosol. Adenylosuccinate synthase (EC 6.3.4.4), encoded by WP_018974823.1.
- N6-(1,2-Dicarboxyethyl)-AMP <=> AMP + Fumarate in the cytosol. Adenylsuccinate lyase (EC 4.3.2.2), encoded by WP_018973722.1.
- (S)-2-[5-Amino-1-(5-phospho-D-ribosyl)imidazole-4-carboxamido]succinate <=> 5-Amino-1-(5-Phospho-D-ribosyl)imidazole-4-carboxamide + Fumarate in the cytosol. Adenylosuccinate lyase (EC 4.3.2.2), encoded by WP_018973722.1.
- 10-Formyltetrahydrofolate + 5-Amino-1-(5-Phospho-D-ribosyl)imidazole-4-carboxamide <=> 5-Formamido-1-(5-phospho-D-ribosyl)imidazole-4-carboxamide + 5,6,7,8-Tetrahydrofolate in the cytosol. Phosphoribosylaminoimidazolecarboxamide formyltransferase (EC 2.1.2.3), encoded by WP_018972551.1.
- H2O + IMP <=> 5-Formamido-1-(5-phospho-D-ribosyl)imidazole-4-carboxamide in the cytosol. IMP cyclohydrolase (EC 3.5.4.10), encoded by WP_018972551.1.
- 10-Formyltetrahydrofolate + N1-(5-Phospho-D-ribosyl)glycinamide <=> N2-Formyl-N1-(5-phospho-D-ribosyl)glycinamide + H+ + 5,6,7,8-Tetrahydrofolate in the cytosol. Phosphoribosylglycinamide formyltransferase (EC 2.1.2.2), encoded by WP_018971236.1.
- ATP + N2-Formyl-N1-(5-phospho-D-ribosyl)glycinamide + L-Glutamine + H2O => ADP + 2-(Formamido)-N1-(5-phospho-D-ribosyl)acetamidine + L-Glutamate + H+ + Phosphate in the cytosol. Phosphoribosylformylglycinamidine synthase (EC 6.3.5.3), encoded by WP_026293181.1.
- ATP + 2-(Formamido)-N1-(5-phospho-D-ribosyl)acetamidine => ADP + 5-amino-1-(5-phospho-D-ribosyl)imidazole + 2 H+ + Phosphate in the cytosol. Phosphoribosylaminoimidazole synthase (EC 6.3.3.1), encoded by WP_018971234.1.
- L-Aspartate + Carbamoyl phosphate => N-Carbamoyl-L-aspartate + H+ + Phosphate in the cytosol. Aspartate carbamoyltransferase (EC 2.1.3.2), encoded by WP_026293246.1.
- (S)-Dihydroorotate + H2O <=> N-Carbamoyl-L-aspartate + H+ in the cytosol. Dihydroorotase (EC 3.5.2.3), encoded by WP_018971608.1 or WP_018973309.1 or WP_018974190.1.
- ATP + L-Glutamine + H2O + UTP => ADP + CTP + L-Glutamate + 2 H+ + Phosphate in the cytosol. CTP synthase (glutamine) (EC 6.3.4.2), encoded by WP_018973736.1.
- (S)-Dihydroorotate + O2 => Hydrogen peroxide + Orotate in the cytosol. Dihydoorotic acid dehydrogenase  irreversible (EC 1.3.99.11), encoded by WP_018973826.1.
- Orotidine 5'-phosphate + Diphosphate <=> Orotate + 5-Phospho-alpha-D-ribose 1-diphosphate in the cytosol. Orotate phosphoribosyltransferase (EC 2.4.2.10), encoded by WP_018972262.1.
- L-Glutamine + H2O + 5-Phospho-alpha-D-ribose 1-diphosphate => L-Glutamate + Diphosphate + 5-Phospho-beta-D-ribosylamine in the cytosol. Glutamine phosphoribosyldiphosphate amidotransferase (EC 2.4.2.14), encoded by WP_018971306.1.
- ATP + Glycine + 5-Phospho-beta-D-ribosylamine <=> ADP + N1-(5-Phospho-D-ribosyl)glycinamide + H+ + Phosphate in the cytosol. Phosphoribosylglycinamide synthase (EC 6.3.4.13), encoded by WP_018972550.1.
- ATP + Formate + N1-(5-Phospho-D-ribosyl)glycinamide => ADP + N2-Formyl-N1-(5-phospho-D-ribosyl)glycinamide + H+ + Phosphate in the cytosol. GAR transformylase-T (EC 2.1.2.-), encoded by WP_018974162.1.
- H2O + IMP + NAD+ => H+ + NADH + Xanthosine 5'-phosphate in the cytosol. IMP dehydrogenase (EC 1.1.1.205), encoded by WP_018971431.1 or WP_018973246.1.
- ATP + Ammonium + Xanthosine 5'-phosphate => AMP + GMP + 2 H+ + Diphosphate in the cytosol. GMP synthase (EC 6.3.5.2), encoded by WP_018971847.1.
- ATP + L-Glutamine + H2O + Xanthosine 5'-phosphate => AMP + L-Glutamate + GMP + 2 H+ + Diphosphate in the cytosol. GMP synthase (EC 6.3.5.2), encoded by WP_018971847.1 or WP_018973245.1.
- H+ + Orotidine 5'-phosphate => CO2 + UMP in the cytosol. Orotidine-5'-phosphate decarboxylase (EC 4.1.1.23), encoded by WP_018972725.1.
- 5-amino-1-(5-phospho-D-ribosyl)imidazole-4-carboxylate + L-Aspartate + ATP => (S)-2-[5-Amino-1-(5-phospho-D-ribosyl)imidazole-4-carboxamido]succinate + ADP + H+ + Phosphate in the cytosol. Phosphoribosylaminoimidazolesuccinocarboxamide synthase (EC 6.3.2.6), encoded by WP_026293003.1.

Genes: WP_018973722.1, WP_018974823.1, WP_018972551.1, WP_026293246.1, WP_018973736.1, WP_018973826.1, WP_018971608.1, WP_018973309.1, WP_018974190.1, WP_018971236.1, WP_018974162.1, WP_018971306.1, WP_018971847.1, WP_018973245.1, WP_018971431.1, WP_018973246.1, WP_018972725.1, WP_018972262.1, WP_018972550.1, WP_018971234.1, WP_026293003.1, WP_026293181.1

Subsystem: Purine and Pyrimidine Biosynthesis